Spermidine biosynthesis in Pseudolabrys taiwanensis

Class: Amine and polyamine biosynthesis. Proteins placed by automatic annotation (unreviewed entries).

Sub-pathway: spermidine from putrescine
Step 1 of 1: spermidine synthase (EC 2.5.1.16). Genes: speE (DW352_08090, A0A345ZU79)
  S-adenosyl 3-(methylsulfanyl)propylamine + putrescine = S-methyl-5'-thioadenosine + spermidine + H(+) [RHEA:12721]
